Glyoxylate and dicarboxylate metabolism - Lentzea sp. JNUCC 0626
KEGG pathway lent00630
Organism: Lentzea sp. JNUCC 0626 (Prokaryotes > Bacteria > Actinomycetota > Lentzea)
The steps and any description are KEGG's general ones. This genome's genes are matched to them by orthology.
Only part of this genome's gene assignments is listed here.
Class: Metabolism > Carbohydrate metabolism

Reactions:
- (R)-Methylmalonyl-CoA <=> Succinyl-CoA (R00833, EC 5.4.99.2). Catalysed by methylmalonyl-CoA mutase: scpA (JNUCC0626_38100).
- Glycine => Ammonia. Glycine + Tetrahydrofolate + NAD+ <=> 5,10-Methylenetetrahydrofolate + Ammonia + CO2 + NADH + H+ (R01221, EC 1.4.1.27). Catalysed by dihydrolipoyl dehydrogenase: lpdA (JNUCC0626_22990), lpdA (JNUCC0626_40435); glycine cleavage system T protein (aminomethyltransferase): gcvT (JNUCC0626_43825).
- Isocitrate => Glyoxylate. Isocitrate <=> Succinate + Glyoxylate (R00479, EC 4.1.3.1). Catalysed by isocitrate/methylisocitrate lyase: aceA (JNUCC0626_10455).
- Formyl-CoA => Oxalyl-CoA + Formate. Formyl-CoA + Oxalate <=> Formate + Oxalyl-CoA (R07290, EC 2.8.3.16). Catalysed by formyl-CoA transferase: frc (JNUCC0626_03255).
- L-Glutamate => L-Glutamine. ATP + L-Glutamate + Ammonia <=> ADP + Orthophosphate + L-Glutamine (R00253, EC 6.3.1.2). Catalysed by glutamine synthetase: glnA (JNUCC0626_27425), glnA (JNUCC0626_27515).
- N-Formylderivatives => Formate. 10-Formyltetrahydrofolate + H2O <=> Formate + Tetrahydrofolate (R00944, EC 3.5.1.10). Catalysed by formyltetrahydrofolate deformylase: purU (JNUCC0626_12420), purU (JNUCC0626_35745).
